volatile benzenoid biosynthesis I (ester formation)

Organism: Camptotheca acuminata
Source: CacuminataCyc enzyme list, placed on PMN pathways by enzyme name (computationally predicted pathway/genome database)

Identifier: PWY-4203
Pathway class: Volatile Benzenoid Biosynthesis
Evidence in the reference record: author statement, experimental
References: PMID 15326281, 12732318, 9489012, 14617060, 12226525

Summary (from the reference record of this pathway):
General information: A broad variety of volatile ester compounds have been found to constitute components of complex cocktails in numerous plants emitted to serve in both reproductive and vegetative processes. More than 1.000 low-molecular-weight organic compounds have been identified to date [PMID 15326281], most of them components of floral scents. The flower volatiles function as pollinator attractants but may also be involved in defense mechanism, such as airborne signals to attract natural predators of herbivores [PMID 12732318], to directly repel herbivores or to activate defense-related genes in neighboring plants or healthy tissue in infected plants. Methylbenzoate, methylsalicylate, benzylbenzoate and benzylacetate are found and investigated in floral scents of Clarkia breweri and Arabidopsis thaliana. Together with cinnamoic esters, terpenoids, fatty acid derivatives, C5-branched compounds, and various nitrogen and sulfur containing compounds [PMID 15326281] benzenoid esters form the core of physiologically active volatiles in plants. Certain volatiles such as methylsalicylate and methyl jasmonate (jasmonic acid biosynthesis) are also thought to be involved in cell-to-cell signaling. Special information: The acetyl CoA:acetyl alcohol acetyltransferase (BEAT) catalyzes the formation of benzylacetate in Clarkia breweri which represents 20 to 40% of the total scent output of this plant. Two other major volatiles benzylbenzoate and methylsalicylate account for 5% each of the scent [PMID 9489012]. In Arabidopsis thaliana the emission of methylsalicylate and methylbenzoate has been observed as a response to biotic and abiotic stress. The enzyme(s) catalyzing those reactions SAMT (salicylic acid methyltransferase) and BAMT (benzoic acid methyltransferase) - together with the THeobromine synthase termed as SABATH family - represent a structural related group with no significant sequence similarity to other methyltransferases. The Arabidopsis thaliana gene AtBSMT1 and its ortholog in Arabidopsis lyrata (AlBSMT1) can use both substrates (salicylic acid, benzoic acid) but express different substrate affinities [PMID 14617060]. Benzoyl-coenzyme A (CoA):benzyl alcohol benzoyl transferase (BEBT) identified from Clarkia breweri catalyzes the formation of benzylbenzoate (a major volatile) with a broader substrate specificity towards other alcohols and acetyl CoAs. Interestingly, the most similar protein to BEBT found in Arabidopsis does not accept benzoyl CoA but catalyzes the formation of cis-3-hexen-1-yl acetate, another green-leaf volatile using acetyl CoA as substrate [PMID 12226525].

Reactions in order:
1. benzyl alcohol + acetyl-CoA => benzyl acetate + coenzyme A (EC 2.3.1.224; RXN-6762)
   no enzyme is linked to this step in the database
2. benzyl alcohol + benzoyl-CoA => benzyl benzoate + coenzyme A (EC 2.3.1.196; RXN-6724)
   enzyme: benzoyl-CoA:benzyl alcohol benzoyltransferase, encoded by CACGENE18486, CACGENE18920
3. S-adenosyl-L-methionine + salicylate => methylsalicylate + S-adenosyl-L-homocysteine (EC 2.1.1.274; RXN-6723)
   enzyme: salicylate 1-O-methyltransferase, encoded by CACGENE03693, CACGENE03694, CACGENE03695, CACGENE03836
4. S-adenosyl-L-methionine + benzoate => methyl benzoate + S-adenosyl-L-homocysteine (EC 2.1.1.273; RXN-6722)
   no enzyme is linked to this step in the database

Genes (6): CACGENE18486, CACGENE18920, CACGENE03693, CACGENE03694, CACGENE03695, CACGENE03836
